External stimuli response > light > red/far red light
Vanilla planifolia, MapMan bin assignment (PLAZA 5.0)

Identifier: 26.1.1
Parent bin: External stimuli response > light
Child terms with annotated genes: External stimuli response > light > red/far red light > phytochrome photoreceptor (PHY) (3); External stimuli response > light > red/far red light > PHY-A translocation regulator (FHY1/FHL) (1); External stimuli response > light > red/far red light > substrate adaptor module of CUL4-DDB1 ubiquitin ligase complex (2); External stimuli response > light > red/far red light > substrate adaptor of  phytochrome signalling SCF ubiquitin ligase (EID1) (2); External stimuli response > light > red/far red light > transcriptional regulator (PIF) (4)

External stimuli response > light > red/far red light > phytochrome photoreceptor (PHY) (3):
HPP92_014025, HPP92_021086, HPP92_016972

External stimuli response > light > red/far red light > PHY-A translocation regulator (FHY1/FHL) (1):
- HPP92_006627

External stimuli response > light > red/far red light > substrate adaptor module of CUL4-DDB1 ubiquitin ligase complex (2):
HPP92_010891 HPP92_007625

External stimuli response > light > red/far red light > substrate adaptor of  phytochrome signalling SCF ubiquitin ligase (EID1) (2):
HPP92_025206, HPP92_018255

External stimuli response > light > red/far red light > transcriptional regulator (PIF) (4):
HPP92_002634, HPP92_011019, HPP92_012760, HPP92_019490
